Organism: Camelus dromedarius. Proteins placed by automatic annotation (unreviewed entries).

Sub-pathway: kynurenate from L-kynurenine
Step 1 of 2: kynurenine--oxoglutarate transaminase (EC 2.6.1.7); cysteine-S-conjugate beta-lyase (EC 4.4.1.13); kynurenine--glyoxylate transaminase (EC 2.6.1.63). Genes: Cadr_000014218 (A0A5N4DCW2)
  L-kynurenine + 2-oxoglutarate = kynurenate + L-glutamate + H2O [RHEA:65560]
  an S-substituted L-cysteine + H2O = a thiol + pyruvate + NH4(+) [RHEA:18121]
  L-kynurenine + glyoxylate = kynurenate + glycine + H2O [RHEA:65896]
  3-hydroxy-L-kynurenine + glyoxylate = xanthurenate + glycine + H2O [RHEA:65900]

Pathway: L-kynurenine degradation (amino-acid degradation) in Camelus dromedarius.
